MapMan bin: Cell division > meiotic recombination > meiotic double strand break processing > MRE11-RAD50-NBS1 (MRN) complex > component RAD50
Species: Lotus japonicus
Database: MapMan bin assignment (MapMan store resource 543)
Identifier: 13.3.3.1.2
Parent bin: Cell division > meiotic recombination > meiotic double strand break processing > MRE11-RAD50-NBS1 (MRN) complex

Genes assigned to this bin (1):
- lotjagi6g1v0040800
